# Chlorocyclohexane and chlorobenzene degradation - Vitreoscilla massiliensis
KEGG pathway vms00361
Organism: Vitreoscilla massiliensis (Prokaryotes > Bacteria > Betaproteobacteria > Vitreoscilla)
Derived from the reference map by orthology, which does not show that the pathway is active here.
Only part of this genome's gene assignments is listed here.
Class: Metabolism > Xenobiotics biodegradation and metabolism

Reactions:
- 2-Chloromaleylacetate => 2-Maleylacetate. 2-Chloromaleylacetate + NADH <=> 2-Maleylacetate + NAD+ + Cl- (R05355, EC 1.3.1.32). Catalysed by maleylacetate reductase: LVJ82_17765.
- 2,5-Dichloro-carboxymethylenebut-2-en-4-olide => 2,5-Dichloro-4-oxohex-2-enedioate. 2,5-Dichloro-carboxymethylenebut-2-en-4-olide + H2O <=> 2,5-Dichloro-4-oxohex-2-enedioate (R06835, EC 3.1.1.45). Catalysed by carboxymethylenebutenolidase: LVJ82_11950.
- 2,5-Dichloro-4-oxohex-2-enedioate => 2-Chloro-3-oxoadipate. 2,5-Dichloro-4-oxohex-2-enedioate + 2 NADH + 2 H+ <=> 2-Chloro-3-oxoadipate + Hydrochloric acid + 2 NAD+ (R06848, EC 1.3.1.32). Catalysed by maleylacetate reductase: LVJ82_17765.
- Chloroacetic acid => Glycolate. Chloroacetic acid + H2O <=> Glycolate + Hydrochloric acid (R05287, EC 3.8.1.2). Catalysed by 2-haloacid dehalogenase: LVJ82_15510.
- cis-2-Chloro-4-carboxymethylenebut-2-en-1,4-olide => 2-Chloromaleylacetate. cis-2-Chloro-4-carboxymethylenebut-2-en-1,4-olide + H2O <=> 2-Chloromaleylacetate (R05511, EC 3.1.1.45). Catalysed by carboxymethylenebutenolidase: LVJ82_11950.
- trans-4-Carboxymethylenebut-2-en-4-olide => 2-Maleylacetate. trans-4-Carboxymethylenebut-2-en-4-olide + H2O <=> 2-Maleylacetate (R06838, EC 3.1.1.45). Catalysed by carboxymethylenebutenolidase: LVJ82_11950.
- 4-Chlorocatechol => 3-Chloro-cis,cis-muconate. 4-Chlorocatechol + Oxygen <=> 3-Chloro-cis,cis-muconate (R04258, EC 1.13.11.1). Catalysed by catechol 1,2-dioxygenase: catA (LVJ82_06075).
- cis-4-Carboxymethylenebut-2-en-4-olide => 2-Maleylacetate. cis-4-Carboxymethylenebut-2-en-4-olide + H2O <=> 2-Maleylacetate (R03893, EC 3.1.1.45). Catalysed by carboxymethylenebutenolidase: LVJ82_11950.
- 3-Chloro-cis,cis-muconate => Protoanemonin. 3-Chloro-cis,cis-muconate <=> Protoanemonin + Hydrochloric acid + CO2 (R05390, EC 5.5.1.1). Catalysed by muconate cycloisomerase: LVJ82_06085.
- Protoanemonin => cis-Acetylacrylate. Protoanemonin + H2O <=> cis-Acetylacrylate (R05510, EC 3.1.1.45). Catalysed by carboxymethylenebutenolidase: LVJ82_11950.
- Tetrachlorocatechol => Tetrachloro-cis,cis-muconate. Tetrachlorocatechol + Oxygen <=> Tetrachloro-cis,cis-muconate (R09134, EC 1.13.11.1). Catalysed by catechol 1,2-dioxygenase: catA.
- 2,3,5-Trichlorodienelactone => 2,3,5-Trichloromaleylacetate. 2,3,5-Trichlorodienelactone + H2O <=> 2,3,5-Trichloromaleylacetate (R09136, EC 3.1.1.45). Catalysed by carboxymethylenebutenolidase: LVJ82_11950.
- 2,3,5-Trichloromaleylacetate => 2,4-Dichloro-3-oxoadipate. 2,3,5-Trichloromaleylacetate + 2 NADH + 2 H+ <=> 2,4-Dichloro-3-oxoadipate + 2 NAD+ + Hydrochloric acid (R09137, EC 1.3.1.32). Catalysed by maleylacetate reductase: LVJ82_17765.
- 2,3,5-Trichloromaleylacetate => 2,4-Dichloro-3-oxoadipate. 2,3,5-Trichloromaleylacetate + 2 NADPH + 2 H+ <=> 2,4-Dichloro-3-oxoadipate + 2 NADP+ + Hydrochloric acid (R09138, EC 1.3.1.32). Catalysed by maleylacetate reductase: LVJ82_17765.
